A KEGG organism pathway
Organism: Actinomyces oris (Prokaryotes > Bacteria > Actinomycetota > Actinomyces)
Projected from a reference pathway through KEGG orthologs, so not all of it need apply to this organism.

Interactions and regulation (reference wiring, genes placed by orthology):
- AXE84_05245 [luxS] is linked to R-THMF (relation type not given).

Genes:
- AXE84_05245: S-ribosylhomocysteine lyase [K07173; EC 4.4.1.21]
- AXE84_12120: anthranilate synthase [K01657; EC 4.1.3.27]
- AXE84_12125: glutamine amidotransferase [K01658; EC 4.1.3.27]
- AXE84_11805: phospho-2-dehydro-3-deoxyheptonate aldolase [K01626; EC 2.5.1.54]
- AXE84_06380: hypothetical protein [K20276]
- AXE84_08915: long-chain fatty acid--CoA ligase [K01897; EC 6.2.1.3]
- AXE84_08920: long-chain fatty acid--CoA ligase [K01897; EC 6.2.1.3]
- AXE84_09535: long-chain fatty acid--CoA ligase [K01897; EC 6.2.1.3]
- AXE84_09540: long-chain fatty acid--CoA ligase [K01897; EC 6.2.1.3]
- AXE84_03790: Crp/Fnr family transcriptional regulator [K10914]
- AXE84_12170: riboflavin biosynthesis protein RibD [K11752; EC 3.5.4.26, 1.1.1.193]
- AXE84_07110: peptide ABC transporter substrate-binding protein [K15580]
- AXE84_07115: ABC transporter permease [K15581]
- AXE84_07120: peptide ABC transporter permease [K15582]
- AXE84_07125: ABC transporter ATP-binding protein [K10823]
- AXE84_00670: ABC transporter substrate-binding protein [K02035]
- AXE84_06625: ABC transporter substrate-binding protein [K02035]
- AXE84_00665: ABC transporter permease [K02033]
- AXE84_06630: ABC transporter permease [K02033]
- AXE84_00660: ABC transporter [K02031]
- AXE84_06615: ABC transporter ATP-binding protein [K02031]
- AXE84_00655: ABC transporter [K02032]
- AXE84_05035: preprotein translocase YidC [K03217]
- AXE84_02295: preprotein translocase subunit SecE [K03073]
- AXE84_11270: preprotein translocase subunit SecG [K03075]
- AXE84_02045: preprotein translocase subunit SecY [K03076]
- AXE84_10615: preprotein translocase subunit YajC [K03210]
- AXE84_07945: preprotein translocase subunit SecA [K03070; EC 7.4.2.8]
- AXE84_09170: signal recognition particle-docking protein FtsY [K03110]
- AXE84_09195: signal recognition particle [K03106; EC 3.6.5.4]
- AXE84_11015: bacitracin ABC transporter ATP-binding protein [K20490]
- AXE84_11010: hypothetical protein [K20491]

The pathway described above: Quorum sensing - Actinomyces oris
KEGG pathway aos02024
Class: Cellular Processes > Cellular community - prokaryotes

Quorum sensing (QS) is a regulatory system that allows bacteria to share information about cell density and adjust gene expression accordingly. All QS bacteria produce and release chemical signal molecules called autoinducers (AIs) that increase in concentration as a function of cell density. The most commonly studied AIs belong to one of the following three categories: acylated homoserine lactones, also referred to as AI-1, used by Gram-negative bacteria; peptide signals, used by Gram-positive bacteria; and AI-2, used by both Gram-negative and Gram-positive bacteria. QS can be divided into at least 4 steps: production of AIs by the bacterial cell; release of AIs, either actively or passively, into the surrounding environment; recognition of AIs by specific receptors; and leading to changes in gene regulation once they exceed a threshold concentration. The processes controlled by QS include virulence, competence, conjugation, antibiotic production, motility, sporulation, and biofilm formation.
